Pathway: Taurine and hypotaurine metabolism - Anoplopoma fimbria (sablefish)
KEGG pathway afb00430
Organism: Anoplopoma fimbria (sablefish) (Eukaryotes > Animals > Fishes > other Teleostei)
Derived from the reference map by orthology, which does not show that the pathway is active here.
Class: Metabolism > Metabolism of other amino acids

## Reactions
* L-Cysteine => 3-Sulfino-L-alanine. L-Cysteine + Oxygen <=> 3-Sulfino-L-alanine (R00893, EC 1.13.11.20). Catalysed by cysteine dioxygenase: cdo1 (129101002).
* L-Cysteate => Taurine. L-Cysteate <=> Taurine + CO2 (R01682, EC 4.1.1.15, 4.1.1.29). Catalysed by glutamate decarboxylase: gad2 (129110568), 129113062, 129104291, gad3 (129094132); sulfinoalanine decarboxylase / aspartate 1-decarboxylase: csad (129099228).
* Taurine => 5-L-Glutamyl-taurine. (5-L-Glutamyl)-peptide + Taurine <=> Peptide + 5-L-Glutamyl-taurine (R01687, EC 2.3.2.2). Catalysed by gamma-glutamyltranspeptidase / glutathione hydrolase: 129094782, 129100216, 129106182; gamma-glutamyltranspeptidase / glutathione hydrolase / leukotriene-C4 hydrolase: ggt5a (129101421), ggt5b (129102205), ggt1b (129102246).
* Taurine => Taurocholate. Choloyl-CoA + Taurine <=> CoA + Taurocholate (R03720, EC 2.3.1.65). Catalysed by bile acid-CoA:amino acid N-acyltransferase: 129105536.
* 3-Sulfino-L-alanine => Hypotaurine. 3-Sulfino-L-alanine <=> Hypotaurine + CO2 (R02466, EC 4.1.1.15, 4.1.1.29). Catalysed by glutamate decarboxylase: gad2, 129113062, 129104291, gad3; sulfinoalanine decarboxylase / aspartate 1-decarboxylase: csad.
* Hypotaurine => Taurine. Hypotaurine + NADPH + H+ + Oxygen <=> Taurine + NADP+ + H2O (R12959, EC 1.8.1.-). Catalysed by dimethylaniline monooxygenase (N-oxide forming) / hypotaurine monooxygenase: 129094135, 129094137, 129094138, 129094140, 129094141.
* Cysteamine => Hypotaurine. Cysteamine + Oxygen <=> Hypotaurine (R02467, EC 1.13.11.19). Catalysed by cysteamine dioxygenase: adob (129092310), adoa (129093520).

## Compounds on the reference map, across all species
Pyruvate; Acetyl-CoA; L-Glutamate; 2-Oxoglutarate; Acetate; L-Alanine; Acetaldehyde; Sulfite; L-Cysteine; Acetyl phosphate; Taurine; L-Cysteate; Hypotaurine; Sulfoacetaldehyde; 3-Sulfino-L-alanine; Cysteamine; Taurocyamine; N-Phosphotaurocyamine; Taurocholate; 2-Hydroxyethanesulfonate; 5-L-Glutamyl-taurine; Aminoacetaldehyde; Sulfoacetate; Sulfoacetyl-CoA

## Related pathways
* Cysteine and methionine metabolism; Glutathione metabolism; Pyruvate metabolism; Sulfur metabolism
